One subsystem of Path2Models BMID000000141856, a genome-scale metabolic model of Brachypodium distachyon: 84 reactions and 140 genes.
The model assigns no subsystems; reactions are grouped by the KEGG pathway of their KEGG reaction, so a group may be only a fragment of its pathway. Arrows are two-way because the pipeline did not curate directions.

- pyruvate + ATP <=> H(+) + ADP + phosphoenolpyruvate in the intracellular. ATP:pyruvate 2-O-phosphotransferase (EC 2.7.1.40), encoded by LOC100821914 or LOC100823647 or LOC100824548 or LOC100830749 or LOC100834647 or LOC100835468 or LOC100836807 or LOC100837912 or LOC100841333 or NDPK2 or NDPK5 or NDPK4 or NDPK1.
- H(+) + pyruvate + GTP <=> H(+) + GDP(2-) + phosphoenolpyruvate in the intracellular. GTP:pyruvate 2-O-phosphotransferase (EC 2.7.1.40), encoded by LOC100821914 or LOC100823647 or LOC100824548 or LOC100830749 or LOC100834647 or LOC100835468 or LOC100836807 or LOC100837912 or LOC100841333 or NDPK2 or NDPK5 or NDPK4 or NDPK1.
- thioredoxin + GDP(2-) <=> thioredoxin disulfide + H2O + dGDP in the intracellular. 2'-Deoxyguanosine 5'-diphosphate:oxidized-thioredoxin 2'-oxidoreductase (EC 1.17.4.1), encoded by LOC100832889 or LOC100839518 or LOC100840293 or LOC100844446.
- dGDP + ADP <=> ATP + dGMP(2-) in the intracellular. ATP:dGMP phosphotransferase (EC 2.7.4.12, 2.7.4.8), encoded by LOC100846064.
- H2O + dGMP(2-) <=> 2'-deoxyguanosine + phosphate in the intracellular. 2'-Deoxyguanosine 5'-monophosphate phosphohydrolase (EC 3.1.3.2, 3.1.3.31, 3.1.3.5, 3.1.3.6, 3.6.1.11), encoded by LOC100833234 or LOC100836897 or LOC100842342.
- H(+) + dGMP(2-) + ADP <=> ATP + 2'-deoxyguanosine in the intracellular. ATP:deoxyguanosine 5'-phosphotransferase (EC 2.7.1.113, 2.7.1.74), encoded by LOC100833234 or LOC100836897 or LOC100842342.
- H2O + dGTP(3-) <=> H(+) + diphosphate(3-) + dGMP(2-) in the intracellular. 2'-Deoxyguanosine 5'-triphosphate diphosphohydrolase (EC 3.5.4.25, 3.6.1.-, 3.6.1.19, 3.6.1.23, 3.6.1.55, 3.6.1.56), encoded by LOC100823793.
- H2O + L-glutamine zwitterion + 5-phosphoribosyl diphosphate <=> diphosphate(3-) + 5-phosphonato-D-ribosylaminium(1-) + L-glutamate in the intracellular. 5-phosphoribosylamine:diphosphate phospho-alpha-D-ribosyltransferase (glutamate-amidating) (EC 2.4.2.14), encoded by LOC100836433 or LOC100841735.
- H2O + 5'-xanthylate(2-) + ATP + L-glutamine zwitterion <=> 2 H(+) + diphosphate(3-) + GMP(3-) + AMP + L-glutamate in the intracellular. Xanthosine-5'-phosphate:L-glutamine amido-ligase (AMP-forming) (EC 6.3.4.1, 6.3.5.2), encoded by LOC100831654.
- H2O + ATP + L-glutamine zwitterion + N(2)-formyl-N(1)-(5-phospho-D-ribosyl)glycinamide(2-) <=> H(+) + 2-(Formamido)-N1-(5-prime-phosphoribosyl)acetamidine + ADP + L-glutamate + phosphate in the intracellular. 5'-Phosphoribosylformylglycinamide:L-glutamine amido-ligase (ADP-forming) (EC 6.3.5.3), encoded by LOC100835695.
- H(+) + ATP + 2-(Formamido)-N1-(5-prime-phosphoribosyl)acetamidine <=> H(+) + 5-amino-1-(5-phosphonato-D-ribosyl)imidazol-3-ium + ADP + phosphate in the intracellular. 2-(Formamido)-N1-(5-phosphoribosyl)acetamidine cyclo-ligase (ADP-forming) (EC 6.3.3.1), encoded by LOC100826949.
- 2 H(+) + diphosphate(3-) + GMP(3-) + AMP <=> NH4(+) + 5'-xanthylate(2-) + ATP in the intracellular. Xanthosine-5'-phosphate:ammonia ligase (AMP-forming) (EC 6.3.4.1, 6.3.5.2), encoded by LOC100831654.
- H2O + (S)-2-ureidoglycine <=> NH4(+) + (-)-ureidoglycolate in the intracellular. Ureidoglycine aminohydrolase (EC 3.5.3.-, 3.5.3.9), encoded by LOC100839183.
- 2 H(+) + H2O + allantoate <=> CO(2) + NH4(+) + (S)-2-ureidoglycine in the intracellular. allantoate amidinohydrolase (decarboxylating) (EC 3.5.3.9), encoded by LOC100835283.
- 2 H(+) + urea + H2O <=> CO(2) + 2 NH4(+) in the intracellular. Urea amidohydrolase (EC 3.5.1.5), encoded by LOC100825698.
- H(+) + 5-hydroxy-2-oxo-4-ureido-2,5-dihydro-1H-imidazole-5-carboxylate <=> CO(2) + Allantoin in the intracellular. 2-oxo-4-hydroxy-4-carboxy-5-ureidoimidazoline decarboxylase (EC 4.1.1.-, 4.1.1.n1), encoded by LOC100821742.
- H2O + Allantoin <=> H(+) + allantoate in the intracellular. Allantoin amidohydrolase (EC 3.5.2.5), encoded by LOC100843920.
- H(+) + AMP + H2O <=> IMP(2-) + NH4(+) in the intracellular. AMP aminohydrolase (EC 3.5.4.17, 3.5.4.6), encoded by LOC100840524 or LOC100840891.
- H(+) + IMP(2-) + L-aspartate(1-) + GTP <=> 2 H(+) + GDP(2-) + N(6)-(1,2-dicarboxylatoethyl)-AMP(4-) + phosphate in the intracellular. IMP:L-aspartate ligase (GDP-forming) (EC 6.3.4.4), encoded by LOC100841380 or LOC100843709.
- AMP + fumarate(2-) <=> N(6)-(1,2-dicarboxylatoethyl)-AMP(4-) in the intracellular. N6-(1,2-dicarboxyethyl)AMP AMP-lyase (fumarate-forming) (EC 4.3.2.2), encoded by LOC100825138.
- H2O + GDP(2-) <=> H(+) + GMP(3-) + phosphate in the intracellular. GDP phosphohydrolase (EC 3.6.1.42, 3.6.1.5, 3.6.1.6), encoded by LOC100825383 or LOC100833921 or LOC100834806 or LOC100834835 or LOC100838315.
- guanosine + phosphate <=> GMP(3-) + H2O in the intracellular. Guanosine 5'-monophosphate phosphohydrolase (EC 3.1.3.1, 3.1.3.2, 3.1.3.25, 3.1.3.31, 3.1.3.5, 3.1.3.6, 3.6.1.11), encoded by LOC100833234 or LOC100836897 or LOC100842342.
- guanine + 5-phosphoribosyl diphosphate <=> diphosphate(3-) + GMP(3-) in the intracellular. GMP:diphosphate 5-phospho-alpha-D-ribosyltransferase (EC 2.4.2.22, 2.4.2.7, 2.4.2.8), encoded by LOC100837563 or LOC100823819 or LOC100825126 or LOC100827842.
- H(+) + GMP(3-) + ATP <=> GDP(2-) + ADP in the intracellular. ATP:GMP phosphotransferase (EC 2.7.4.8), encoded by LOC100846064.
- A 3'-phosphopolynucleotide + phosphate <=> GDP(2-) + A 3'-phosphopolynucleotide in the intracellular. polyribonucleotide:phosphate guanylyltransferase (EC 2.7.7.8), encoded by LOC100824934 or LOC100830539.
- A 3'-phosphopolynucleotide + phosphate <=> A 3'-phosphopolynucleotide + ADP in the intracellular. polyribonucleotide:phosphate adenylyltransferase (EC 2.7.7.8), encoded by LOC100824934 or LOC100830539.
- ATP + A 3'-phosphopolynucleotide <=> diphosphate(3-) + A 3'-phosphopolynucleotide in the intracellular. ATP:polynucleotide adenylyltransferase (EC 2.7.7.19, 2.7.7.48, 2.7.7.6), encoded by LOC100821003 or LOC100821357 or LOC100821444 or LOC100822387 or LOC100824554 or LOC100824963 or LOC100828268 or LOC100828839 or LOC100830443 or LOC100831013 or LOC100831395 or LOC100833252 or LOC100833824 or LOC100834353 or LOC100834726 or LOC100834988 or LOC100835360 or LOC100836051 or LOC100836489 or LOC100837358 or LOC100837993 or LOC100838357 or LOC100839460 or LOC100839519 or LOC100839628 or LOC100840396 or LOC100840897 or LOC100840962 or LOC100841250 or LOC100842614 or LOC100843177 or LOC100843746 or LOC100844296 or LOC100844690 or LOC100844933 or LOC100844964 or LOC100845538 or LOC100845664 or LOC100846711 or rpoA or rpoC1 or rpoB.
- A 3'-phosphopolynucleotide + GTP <=> diphosphate(3-) + A 3'-phosphopolynucleotide in the intracellular. GTP:RNA guanylyltransferase (DNA-directed) (EC 2.7.7.48, 2.7.7.6), encoded by LOC100821003 or LOC100821357 or LOC100821444 or LOC100822387 or LOC100824554 or LOC100824963 or LOC100828268 or LOC100828839 or LOC100830443 or LOC100831013 or LOC100831395 or LOC100833252 or LOC100833824 or LOC100834353 or LOC100834726 or LOC100834988 or LOC100835360 or LOC100836051 or LOC100836489 or LOC100837358 or LOC100837993 or LOC100838357 or LOC100839460 or LOC100839519 or LOC100839628 or LOC100840396 or LOC100840897 or LOC100840962 or LOC100841250 or LOC100842614 or LOC100843177 or LOC100843746 or LOC100844296 or LOC100844690 or LOC100844933 or LOC100844964 or LOC100845538 or LOC100845664 or LOC100846711 or rpoA or rpoC1 or rpoB.
- diphosphate(3-) + DNA <=> dATP + DNA in the intracellular. Deoxyadenosine 5'-triphosphate:DNA deoxynucleotidyltransferase (DNA-directed) (EC 2.7.7.7), encoded by LOC100823216 or LOC100827521 or LOC100827592 or LOC100828214 or LOC100829409 or LOC100831421 or LOC100831775 or LOC100832512 or LOC100833898 or LOC100835644 or LOC100836085 or LOC100840820 or LOC100844321 or LOC100843632.
- ATP + dADP <=> dATP + ADP in the intracellular. ATP:dADP phosphotransferase (EC 2.7.4.6), encoded by NDPK2 or NDPK5 or NDPK4 or NDPK1 or LOC100821914 or LOC100823647 or LOC100824548 or LOC100830749 or LOC100834647 or LOC100835468 or LOC100836807 or LOC100837912 or LOC100841333.
- pyruvate + dATP <=> H(+) + dADP + phosphoenolpyruvate in the intracellular. dATP:pyruvate 2-O-phosphotransferase (EC 2.7.1.40), encoded by LOC100821914 or LOC100823647 or LOC100824548 or LOC100830749 or LOC100834647 or LOC100835468 or LOC100836807 or LOC100837912 or LOC100841333 or NDPK2 or NDPK5 or NDPK4 or NDPK1.
- thioredoxin + ADP <=> thioredoxin disulfide + H2O + dADP in the intracellular. 2'-Deoxyadenosine 5'-diphosphate:oxidized-thioredoxin 2'-oxidoreductase (EC 1.17.4.1), encoded by LOC100832889 or LOC100839518 or LOC100840293 or LOC100844446.
- dADP + ADP <=> ATP + dAMP in the intracellular. ATP:dAMP phosphotransferase (EC 2.7.4.11, 2.7.4.3), encoded by LOC100822074 or LOC100828429 or LOC100840281 or LOC100840739 or LOC100845101.
- H2O + dAMP <=> 2'-deoxyadenosine + phosphate in the intracellular. 2'-Deoxyadenosine 5'-monophosphate phosphohydrolase (EC 3.1.3.5), encoded by LOC100833234 or LOC100836897 or LOC100842342.
- H(+) + H2O + 2'-deoxyadenosine <=> NH4(+) + 2'-deoxyinosine in the intracellular. Deoxyadenosine aminohydrolase (EC 3.5.4.17, 3.5.4.4), encoded by LOC100822383.
- H(+) + H2O + adenosine <=> NH4(+) + inosine in the intracellular. Adenosine aminohydrolase (EC 3.5.4.4), encoded by LOC100822383.
- inosine + phosphate <=> IMP(2-) + H2O in the intracellular. Inosine 5'-monophosphate phosphohydrolase (EC 3.1.3.1, 3.1.3.31, 3.1.3.5), encoded by LOC100833234 or LOC100836897 or LOC100842342.
- H2O + IDP <=> H(+) + IMP(2-) + phosphate in the intracellular. IDP phosphohydrolase (EC 3.1.3.2, 3.1.3.31, 3.6.1.15, 3.6.1.42, 3.6.1.5, 3.6.1.6, 3.6.1.9, 3.6.4.9), encoded by LOC100825383 or LOC100833921 or LOC100834806 or LOC100834835 or LOC100838315.
- H(+) + NADH(2-) + 5'-xanthylate(2-) <=> IMP(2-) + H2O + NAD(+) in the intracellular. IMP:NAD+ oxidoreductase (EC 1.1.1.205), encoded by LOC100827925.
- hypoxanthine + 5-phosphoribosyl diphosphate <=> diphosphate(3-) + IMP(2-) in the intracellular. IMP:diphosphate phospho-D-ribosyltransferase (EC 2.4.2.8), encoded by LOC100837563.
- H2O + ITP(3-) <=> H(+) + diphosphate(3-) + IMP(2-) in the intracellular. Inosine 5'-triphosphate pyrophosphohydrolase (EC 3.6.1.-, 3.6.1.19, 3.6.1.8), encoded by LOC100823793.
- IMP(2-) + H2O <=> 5-formamido-1-(5-phospho-D-ribosyl)imidazole-4-carboxamide(2-) in the intracellular. IMP 1,2-hydrolase (decyclizing) (EC 2.1.2.3, 3.5.4.10), encoded by LOC100832800 or LOC100832978.
- 10-formyltetrahydrofolate(2-) + 5-amino-1-(5-phospho-D-ribosyl)imidazole-4-carboxamide(2-) <=> 5-formamido-1-(5-phospho-D-ribosyl)imidazole-4-carboxamide(2-) + (6S)-5,6,7,8-tetrahydrofolate in the intracellular. 10-Formyltetrahydrofolate:5'-phosphoribosyl-5-amino-4-imidazolecarboxamide formyltransferase (EC 2.1.2.3), encoded by LOC100832800 or LOC100832978 or LOC100821958 or LOC100832826 or LOC100841354.
- ATP + 5-amino-1-(5-phospho-D-ribosyl)imidazole-4-carboxamide(2-) + formate <=> 5-formamido-1-(5-phospho-D-ribosyl)imidazole-4-carboxamide(2-) + ADP + phosphate in the intracellular. 5-formaminoimidazole-4-carboxamide-1-beta-D-ribofuranosyl 5'-monophosphate synthetase (EC 6.3.4.-), encoded by LOC100832800 or LOC100832978.
- H(+) + N(2)-formyl-N(1)-(5-phospho-D-ribosyl)glycinamide(2-) + (6S)-5,6,7,8-tetrahydrofolate <=> 10-formyltetrahydrofolate(2-) + N(1)-(5-phospho-D-ribosyl)glycinamide(1-) in the intracellular. 10-Formyltetrahydrofolate:5'-phosphoribosylglycinamide formyltransferase (EC 2.1.2.2), encoded by LOC100832826 or LOC100841354 or LOC100821958 or LOC100832800 or LOC100832978.
- H(+) + N(1)-(5-phospho-D-ribosyl)glycinamide(1-) + ADP + phosphate <=> glycine + ATP + 5-phosphonato-D-ribosylaminium(1-) in the intracellular. 5-Phospho-D-ribosylamine:glycine ligase (ADP-forming) (EC 6.3.4.13), encoded by LOC100830252 or LOC100839999.
- hypoxanthine + D-ribose 5-phosphate <=> IMP(2-) + H2O in the intracellular. 5'-Inosinate phosphoribohydrolase (EC 3.2.2.12), encoded by LOC100837563.
- adenine + 5-phosphoribosyl diphosphate <=> diphosphate(3-) + AMP in the intracellular. AMP:diphosphate phospho-D-ribosyltransferase (EC 2.4.2.7, 2.4.2.8), encoded by LOC100823819 or LOC100825126 or LOC100827842.
- 9H-xanthine + 5-phosphoribosyl diphosphate <=> diphosphate(3-) + 5'-xanthylate(2-) in the intracellular. XMP:pyrophosphate phosphoribosyltransferase (EC 2.4.2.22, 2.4.2.8), encoded by LOC100837563.
- diphosphate(3-) + DNA <=> dGTP(3-) + DNA in the intracellular. Deoxyguanosine 5'-triphosphate:DNA deoxynucleotidyltransferase (DNA-directed) (EC 2.7.7.7), encoded by LOC100823216 or LOC100827521 or LOC100827592 or LOC100828214 or LOC100829409 or LOC100831421 or LOC100831775 or LOC100832512 or LOC100833898 or LOC100835644 or LOC100836085 or LOC100840820 or LOC100844321 or LOC100843632.
- H(+) + ATP + dGDP <=> dGTP(3-) + ADP in the intracellular. ATP:dGDP phosphotransferase (EC 2.7.4.6), encoded by NDPK2 or NDPK5 or NDPK4 or NDPK1 or LOC100821914 or LOC100823647 or LOC100824548 or LOC100830749 or LOC100834647 or LOC100835468 or LOC100836807 or LOC100837912 or LOC100841333.
- pyruvate + dGTP(3-) <=> H(+) + dGDP + phosphoenolpyruvate in the intracellular. dGTP:pyruvate 2-O-phosphotransferase (EC 2.7.1.40), encoded by LOC100821914 or LOC100823647 or LOC100824548 or LOC100830749 or LOC100834647 or LOC100835468 or LOC100836807 or LOC100837912 or LOC100841333 or NDPK2 or NDPK5 or NDPK4 or NDPK1.
- H(+) + ATP + sulfate <=> diphosphate(3-) + adenosine 5'-phosphosulfate in the intracellular. ATP:sulfate adenylyltransferase (EC 2.7.7.4), encoded by LOC100832387 or LOC100837643.
- H(+) + 3'-phosphoadenosine-5'-phosphosulfate + ADP <=> adenosine 5'-phosphosulfate + ATP in the intracellular. ATP:adenylylsulfate 3'-phosphotransferase (EC 2.7.1.25), encoded by LOC100824573 or LOC100824622 or LOC100827313 or LOC100832387 or LOC100837643 or LOC100844934 or LOC100845163 or LOC100845394.
- H2O + GTP <=> H(+) + diphosphate(3-) + GMP(3-) in the intracellular. GTP diphosphohydrolase (diphosphate-forming) (EC 3.5.4.25, 3.6.1.19, 3.6.1.55, 3.6.1.8, 3.6.1.9), encoded by LOC100823793.
- H(+) + diphosphate(3-) + 5'-xanthylate(2-) <=> XTP(3-) + H2O in the intracellular. XTP pyrophosphohydrolase (EC 3.6.1.-, 3.6.1.19), encoded by LOC100823793.
- dITP + H2O <=> H(+) + diphosphate(3-) + dIMP in the intracellular. 2'-Deoxyinosine-5'-triphosphate pyrophosphohydrolase (EC 3.6.1.-, 3.6.1.19), encoded by LOC100823793.
- 5-phosphoribosyl diphosphate + 5-amino-4-imidazolecarboxyamide <=> diphosphate(3-) + 5-amino-1-(5-phospho-D-ribosyl)imidazole-4-carboxamide(2-) in the intracellular. 1-(5'-Phosphoribosyl)-5-amino-4-imidazolecarboxamide:pyrophosphate phosphoribosyltransferase (EC 2.4.2.7), encoded by LOC100823819 or LOC100825126 or LOC100827842.
- (2S)-2-[5-amino-1-(5-O-phosphonato-beta-D-ribosyl)imidazole-4-carboxamido]succinate <=> 5-amino-1-(5-phospho-D-ribosyl)imidazole-4-carboxamide(2-) + fumarate(2-) in the intracellular. 1-(5'-Phosphoribosyl)-5-amino-4-(N-succinocarboxamide)-imidazole AMP-lyase (EC 4.3.2.2), encoded by LOC100825138.
- H2O + 5'-xanthylate(2-) <=> xanthosine + phosphate in the intracellular. Xanthosine 5'-phosphate phosphohydrolase (EC 3.1.3.5), encoded by LOC100833234 or LOC100836897 or LOC100842342.
- H2O + hypoxanthine + NAD(+) <=> H(+) + NADH(2-) + 9H-xanthine in the intracellular. hypoxanthine:NAD+ oxidoreductase (EC 1.1.1.204, 1.17.1.4), encoded by LOC100827961.
- H(+) + NADH(2-) + 7,9-dihydro-1H-purine-2,6,8(3H)-trione <=> 9H-xanthine + H2O + NAD(+) in the intracellular. xanthine:NAD+ oxidoreductase (EC 1.1.1.204, 1.17.1.4), encoded by LOC100827961.
- H(+) + NADH(2-) + dioxygen + 7,9-dihydro-1H-purine-2,6,8(3H)-trione <=> 5-hydroxyisouric acid + H2O + NAD(+) in the intracellular. urate,NADH:oxygen oxidoreductase (5-hydroxyisourate forming) (EC 1.14.13.113), encoded by LOC100845980.
- H2O + dioxygen + 7,9-dihydro-1H-purine-2,6,8(3H)-trione <=> 5-hydroxyisouric acid + hydrogen peroxide in the intracellular. Urate:oxygen oxidoreductase (EC 1.7.3.3), encoded by LOC100845980.
- H(+) + 5-hydroxy-2-oxo-4-ureido-2,5-dihydro-1H-imidazole-5-carboxylate <=> 5-hydroxyisouric acid + H2O in the intracellular. 5-hydroxyisourate amidohydrolase (EC 3.5.2.17), encoded by LOC100821742.
- hydrogen peroxide + 7,9-dihydro-1H-purine-2,6,8(3H)-trione <=> 9H-xanthine + H2O + dioxygen in the intracellular. Xanthine:oxygen oxidoreductase (EC 1.17.3.2), encoded by LOC100827961.
- H2O + hypoxanthine + dioxygen <=> 9H-xanthine + hydrogen peroxide in the intracellular. Hypoxanthine:oxygen oxidoreductase (EC 1.17.1.4, 1.17.3.2, 1.2.3.11), encoded by LOC100827961.
- H(+) + dAMP + ADP <=> ATP + 2'-deoxyadenosine in the intracellular. ATP:deoxyadenosine 5'-phosphotransferase (EC 2.7.1.74, 2.7.1.76), encoded by LOC100833234 or LOC100836897 or LOC100842342.
- H(+) + H2O + GTP <=> H(+) + GDP(2-) + phosphate in the intracellular. GTP phosphohydrolase (EC 3.6.1.15, 3.6.1.3, 3.6.1.5, 3.6.5.-, 3.6.5.1, 3.6.5.2, 3.6.5.3, 3.6.5.4, 3.6.5.5, 3.6.5.6, 3.6.5.n1), encoded by LOC100825383 or LOC100833921 or LOC100834806 or LOC100834835 or LOC100838315.
- H(+) + GTP + ADP <=> ATP + GDP(2-) in the intracellular. ATP:GDP phosphotransferase (EC 2.7.4.6, 2.7.4.8), encoded by NDPK2 or NDPK5 or NDPK4 or NDPK1 or LOC100821914 or LOC100823647 or LOC100824548 or LOC100830749 or LOC100834647 or LOC100835468 or LOC100836807 or LOC100837912 or LOC100841333.
- H(+) + AMP + 5-phosphoribosyl diphosphate <=> ATP + D-ribose 5-phosphate in the intracellular. ATP:D-ribose-5-phosphate diphosphotransferase (EC 2.7.6.1), encoded by LOC100828171 or LOC104581906 or LOC100845512.
- alpha-D-ribose 1-phosphate(2-) <=> D-ribose 5-phosphate in the intracellular. D-Ribose 1,5-phosphomutase (EC 5.4.2.2, 5.4.2.7), encoded by LOC100838190 or LOC100841901.
- H2O + ADP-D-ribose <=> 2 H(+) + AMP + D-ribose 5-phosphate in the intracellular. ADP-ribose ribophosphohydrolase (EC 3.6.1.-, 3.6.1.13, 3.6.1.21, 3.6.1.53), encoded by LOC100823930.
- H(+) + (2S)-2-[5-amino-1-(5-O-phosphonato-beta-D-ribosyl)imidazole-4-carboxamido]succinate + ADP + phosphate <=> ATP + L-aspartate(1-) + 5-amino-1-(5-phosphonato-D-ribosyl)imidazole-4-carboxylate in the intracellular. 1-(5-Phosphoribosyl)-5-amino-4-carboxyimidazole:L-aspartate ligase (ADP-forming) (EC 6.3.2.6), encoded by LOC100829436 or LOC100846681.
- H2O + ATP <=> H(+) + ADP + phosphate in the intracellular. ATP phosphohydrolase (EC 3.6.3.6), encoded by LOC100825383 or LOC100833921 or LOC100834806 or LOC100834835 or LOC100838315.
- ATP + ADP <=> ATP + ADP in the intracellular. ATP:ADP phosphatransferase (EC 2.4.2.12, 2.7.4.6, 3.6.4.10), encoded by NDPK2 or NDPK5 or NDPK4 or NDPK1 or LOC100821914 or LOC100823647 or LOC100824548 or LOC100830749 or LOC100834647 or LOC100835468 or LOC100836807 or LOC100837912 or LOC100841333.
- H2O + ADP <=> H(+) + AMP + phosphate in the intracellular. ADP phosphohydrolase (EC 3.1.3.1, 3.1.3.10, 3.1.3.2, 3.1.3.26, 3.1.3.31, 3.1.3.49, 3.1.3.8, 3.1.4.1, 3.1.4.16, 3.1.4.37, 3.6.1.1, 3.6.1.15, 3.6.1.18, 3.6.1.22, 3.6.1.42, 3.6.1.5, 3.6.1.53, 3.6.1.6, 3.6.1.9, 3.6.3.32, 3.6.4.2, 3.6.4.9), encoded by LOC100825383 or LOC100833921 or LOC100834806 or LOC100834835 or LOC100838315.
- AMP + ATP <=> 2 ADP in the intracellular. ATP:AMP phosphotransferase (EC 2.7.4.3), encoded by LOC100822074 or LOC100828429 or LOC100840281 or LOC100840739 or LOC100845101.
- H(+) + AMP + ADP <=> adenosine + ATP in the intracellular. ATP:adenosine 5'-phosphotransferase (EC 2.7.1.20, 2.7.1.74), encoded by LOC100838929 or LOC100845045 or LOC100833234 or LOC100836897 or LOC100842342.
- adenosine + phosphate <=> AMP + H2O in the intracellular. Adenosine 5'-monophosphate phosphohydrolase (EC 3.1.3.1, 3.1.3.2, 3.1.3.31, 3.1.3.5, 3.1.3.6, 3.6.1.11, 3.6.1.5, 3.6.1.9), encoded by LOC100833234 or LOC100836897 or LOC100842342 or LOC100838929 or LOC100845045.
- dIDP + ATP <=> dITP + ADP in the intracellular. ATP:dIDP phosphotransferase (EC 2.7.4.6), encoded by NDPK2 or NDPK5 or NDPK4 or NDPK1.
- H2O + P(1),P(3)-bis(5'-adenosyl) triphosphate(4-) <=> 2 H(+) + AMP + ADP in the intracellular. P1,P3-bis(5'-adenosyl)-triphosphate adenylohydrolase (EC 3.6.1.29), encoded by LOC100827306 or LOC100835768.
- H(+) + ATP + IDP <=> ITP(3-) + ADP in the intracellular. ATP:IDP phosphotransferase (EC 2.7.4.6), encoded by NDPK2 or NDPK5 or NDPK4 or NDPK1.
- H2O + ITP(3-) <=> H(+) + phosphate + IDP in the intracellular. ITP phosphohydrolase (EC 3.1.3.2, 3.6.1.15, 3.6.1.28, 3.6.1.3, 3.6.1.5, 3.6.1.6, 3.6.1.9, 3.6.4.1, 3.6.4.13, 3.6.4.2, 3.6.4.8, 3.6.4.9, 3.6.5.3, 3.6.5.6), encoded by LOC100825383 or LOC100833921 or LOC100834806 or LOC100834835 or LOC100838315.

Genes: LOC100821914, LOC100823647, LOC100824548, LOC100830749, LOC100834647, LOC100835468, LOC100836807, LOC100837912, LOC100841333, NDPK2, NDPK5, NDPK4, NDPK1, LOC100828171, LOC104581906, LOC100845512, LOC100838190, LOC100841901, LOC100832889, LOC100839518, LOC100840293, LOC100844446, LOC100827961, LOC100839183, LOC100835283, LOC100836433, LOC100841735, LOC100830252, LOC100839999, LOC100832826, LOC100841354, LOC100821958, LOC100832800, LOC100832978, LOC100826949, LOC100825138, LOC100829436, LOC100846681, LOC100824934, LOC100830539, LOC100821003, LOC100821357, LOC100821444, LOC100822387, LOC100824554, LOC100824963, LOC100828268, LOC100828839, LOC100830443, LOC100831013, LOC100831395, LOC100833252, LOC100833824, LOC100834353, LOC100834726, LOC100834988, LOC100835360, LOC100836051, LOC100836489, LOC100837358, LOC100837993, LOC100838357, LOC100839460, LOC100839519, LOC100839628, LOC100840396, LOC100840897, LOC100840962, LOC100841250, LOC100842614, LOC100843177, LOC100843746, LOC100844296, LOC100844690, LOC100844933, LOC100844964, LOC100845538, LOC100845664, LOC100846711, rpoA, rpoC1, rpoB, LOC100823216, LOC100827521, LOC100827592, LOC100828214, LOC100829409, LOC100831421, LOC100831775, LOC100832512, LOC100833898, LOC100835644, LOC100836085, LOC100840820, LOC100844321, LOC100843632, LOC100825383, LOC100833921, LOC100834806, LOC100834835, LOC100838315, LOC100822074, LOC100828429, LOC100840281, LOC100840739, LOC100845101, LOC100841380, LOC100843709, LOC100840524, LOC100840891, LOC100833234, LOC100836897, LOC100842342, LOC100838929, LOC100845045, LOC100823819, LOC100825126, LOC100827842, LOC100822383, LOC100827925, LOC100831654, LOC100837563, LOC100846064, LOC100843920, LOC100845980, LOC100825698, LOC100821742, LOC100832387, LOC100837643, LOC100824573, LOC100824622, LOC100827313, LOC100844934, LOC100845163, LOC100845394, LOC100835695, LOC100823793, LOC100823930, LOC100827306, LOC100835768

Subsystem: Purine metabolism